Organism: Psychroflexus gondwanensis ACAM 44. Proteins placed by automatic annotation (unreviewed entries).

Sub-pathway: 5-aminolevulinate from L-glutamyl-tRNA(Glu)
Step 1 of 2: glutamyl-tRNA reductase (EC 1.2.1.70). Genes: hemA (pgond44_00825, N1X3H4)
  (S)-4-amino-5-oxopentanoate + tRNA(Glu) + NADP(+) = L-glutamyl-tRNA(Glu) + NADPH + H(+) [RHEA:12344]
Step 2 of 2: glutamate-1-semialdehyde 2,1-aminomutase (EC 5.4.3.8). Genes: hemL (pgond44_04375, N1WX88)
  (S)-4-amino-5-oxopentanoate = 5-aminolevulinate [RHEA:14265]

Sub-pathway: coproporphyrinogen-III from 5-aminolevulinate
Step 1 of 4: porphobilinogen synthase (EC 4.2.1.24). Genes: pgond44_13502 (N1WIX2)
  2 5-aminolevulinate = porphobilinogen + 2 H2O + H(+) [RHEA:24064]
Step 4 of 4: uroporphyrinogen decarboxylase (EC 4.1.1.37). Genes: hemE (pgond44_13507, N1WSK3)
  uroporphyrinogen III + 4 H(+) = coproporphyrinogen III + 4 CO2 [RHEA:19865]

Sub-pathway: protoporphyrin-IX from protoporphyrinogen-IX
Step 1 of 1. Genes: pgond44_13487 (N1WWG7)
  protoporphyrinogen IX + 3 A = protoporphyrin IX + 3 AH2 [RHEA:62000]

Pathway: protoporphyrin-IX biosynthesis (porphyrin-containing compound metabolism) in Psychroflexus gondwanensis ACAM 44.
